Organism: Marchantia polymorpha
Source: MapMan bin assignment (PLAZA 5.0)

Genes assigned to this bin (1):
- Mapoly0186s0018

MapMan bin: Cellular respiration > oxidative phosphorylation > cytochrome c reductase complex > component cytochrome c1
Identifier: 2.4.3.2
Parent bin: Cellular respiration > oxidative phosphorylation > cytochrome c reductase complex
